UDP-alpha-D-xylose biosynthesis in Hyunsoonleella jejuensis

Class: Nucleotide-sugar biosynthesis. Proteins placed by automatic annotation (unreviewed entries).

Other members. Genes: SAMN05421824_0397 (A0A1H9AYV8)
